# Polyketide sugar unit biosynthesis - Nocardia seriolae
KEGG pathway nsr00523
Organism: Nocardia seriolae (Prokaryotes > Bacteria > Actinomycetota > Nocardia)
Projected from a reference pathway through KEGG orthologs, so not all of it need apply to this organism.
Class: Metabolism > Metabolism of terpenoids and polyketides

[dTDP-L-Rha biosynthesis, Glc-1P => dTDP-L-Rha (module M00793, complete in this genome)]
Step 1: D-Glucose 1-phosphate => dTDP-glucose. dTTP + D-Glucose 1-phosphate <=> Diphosphate + dTDP-glucose (R02328, EC 2.7.7.24). Catalysed by glucose-1-phosphate thymidylyltransferase: rfbA (NS506_00820).
Step 2: dTDP-glucose => dTDP-4-oxo-6-deoxy-D-glucose. dTDP-glucose <=> dTDP-4-oxo-6-deoxy-D-glucose + H2O (R06513, EC 4.2.1.46). Catalysed by dTDP-glucose 4,6-dehydratase: rfbB (NS506_00823).
Step 3: dTDP-4-oxo-6-deoxy-D-glucose <=> dTDP-4-dehydro-beta-L-rhamnose (R06514, EC 5.1.3.13). Catalysed by dTDP-4-dehydrorhamnose 3,5-epimerase: NS506_05378, rfbC (NS506_00819).
Step 4: dTDP-4-dehydro-beta-L-rhamnose => dTDP-L-rhamnose. dTDP-L-rhamnose + NADP+ <=> dTDP-4-dehydro-beta-L-rhamnose + NADPH + H+ (R02777, EC 1.1.1.133). Catalysed by dTDP-4-dehydrorhamnose reductase: rfbD (NS506_02057).

[Further reactions]
* dTDP-6-deoxy-beta-L-talose <=> dTDP-L-rhamnose (R10279, EC 5.1.3.25). Catalysed by dTDP-L-rhamnose 4-epimerase: NS506_05701, NS506_07487.

[Modules complete in this genome]
* dTDP-L-Rha biosynthesis, Glc-1P => dTDP-L-Rha (M00793)
